MapMan bin: Protein degradation > peptidase families > metallopeptidase activities > M16 families > PQQL-like peptidase
Species: Ostreococcus lucimarinus
Database: MapMan bin assignment (Mercator4 X4, Ensembl Plants 39)
Identifier: 19.5.5.4.1
Parent bin: Protein degradation > peptidase families > metallopeptidase activities > M16 families

Genes assigned to this bin (1):
- OSTLU_31795 (hypothetical protein)
